# Streptomycin biosynthesis - Pedobacter gandavensis
KEGG pathway pgj00521
Organism: Pedobacter gandavensis (Prokaryotes > Bacteria > Bacteroidota > Pedobacter)
Derived from the reference map by orthology, which does not show that the pathway is active here.
Class: Metabolism > Biosynthesis of other secondary metabolites

Streptomycin is an aminocyclitol-aminoglycoside antibiotic produced by Streptomyces griseus. Streptomycin consists of aminocyclitol (streptidine), 6-deoxyhexose (streptose), and N-methyl-L-glucosamine moieties, which are formed by independent biosynthetic pathways. All of the moieties are derived from D-glucose. The streptidine moiety is synthesized via myo-inositol, which is then oxidized at C-1 and transaminated to give scyllo-inosamine. After phosphorylation, the compound is transamidinated by arginine. The same procedure is repeated at the C-3 position. The streptose moiety is made from D-glucose via a dTDP-glucose pathway. The exact biosynthetic route for the N-methyl-L-glucosamine moiety is unknown, though the biosynthetic gene cluster have been proposed.

## dTDP-L-Rha biosynthesis, Glc-1P => dTDP-L-Rha (module M00793, complete in this genome)
Step 1: D-Glucose 1-phosphate => dTDP-glucose. dTTP + D-Glucose 1-phosphate <=> Diphosphate + dTDP-glucose (R02328, EC 2.7.7.24). Catalysed by glucose-1-phosphate thymidylyltransferase: rfbA (QG516_12510), rfbA (QG516_13380).
Step 2: dTDP-glucose => dTDP-4-oxo-6-deoxy-D-glucose. dTDP-glucose <=> dTDP-4-oxo-6-deoxy-D-glucose + H2O (R06513, EC 4.2.1.46). Catalysed by dTDP-glucose 4,6-dehydratase: rfbB (QG516_11745), QG516_11760, rfbB (QG516_12520).
Step 3: dTDP-4-oxo-6-deoxy-D-glucose <=> dTDP-4-dehydro-beta-L-rhamnose (R06514, EC 5.1.3.13). Catalysed by dTDP-4-dehydrorhamnose 3,5-epimerase: rfbC (QG516_16590).
Step 4: dTDP-4-dehydro-beta-L-rhamnose => dTDP-L-rhamnose. dTDP-L-rhamnose + NADP+ <=> dTDP-4-dehydro-beta-L-rhamnose + NADPH + H+ (R02777, EC 1.1.1.133). Catalysed by dTDP-4-dehydrorhamnose reductase: QG516_10465, rfbD (QG516_12515), QG516_13125.

## Further reactions
- D-Glucose 1-phosphate <=> D-Glucose 6-phosphate (R08639, EC 5.4.2.2). Catalysed by phosphoglucomutase: QG516_24430.
- 1D-myo-Inositol 3-phosphate => myo-Inositol. 1D-myo-Inositol 3-phosphate + H2O <=> myo-Inositol + Orthophosphate (R01187, EC 3.1.3.25). Catalysed by myo-inositol-1(or 4)-monophosphatase: QG516_08120.
- D-Glucose => D-Glucose 6-phosphate. ATP + D-Glucose <=> ADP + D-Glucose 6-phosphate (R00299, EC 2.7.1.2). Catalysed by glucokinase: QG516_06575.

## Compounds on the reference map, across all species
D-Glucose; D-Glucose 6-phosphate; D-Glucose 1-phosphate; myo-Inositol; Streptomycin; dTDP-4-dehydro-beta-L-rhamnose; 2,4,6/3,5-Pentahydroxycyclohexanone; dTDP-glucose; Streptidine 6-phosphate; Streptomycin 6-phosphate; 1-Amino-1-deoxy-scyllo-inositol; Dihydrostreptomycin 6-phosphate; 1-Amino-1-deoxy-scyllo-inositol 4-phosphate; 1-Guanidino-1-deoxy-scyllo-inositol 4-phosphate; 1D-1-Guanidino-3-amino-1,3-dideoxy-scyllo-inositol; dTDP-L-rhamnose; dTDP-L-dihydrostreptose; 1D-myo-Inositol 3-phosphate; 1-Guanidino-1-deoxy-scyllo-inositol; 1D-1-Guanidino-1-deoxy-3-dehydro-scyllo-inositol; O-(1->4)-alpha-L-Dihydrostreptosyl-streptidine 6-phosphate; NDP-N-methyl-L-glucosamine; N1-Amidinostreptamine 6-phosphate; dTDP-4-oxo-6-deoxy-D-glucose

## Modules complete in this genome
- dTDP-L-Rha biosynthesis, Glc-1P => dTDP-L-Rha (M00793)

## Related pathways
- Polyketide sugar unit biosynthesis
